Sec pathway in Candidatus Methylopumilus turicensis MMS-10A-171

Genome GCF_000953015.1 (Betaproteobacteria); 8 of 9 orthologous groups present.

- SecA, Preprotein translocase subunit SecA (COG0653): BN1209_RS07465 (WP_045751617.1, 902 aa)
- SecB, Preprotein translocase subunit SecB (COG1952): BN1209_RS01900 (WP_045750706.1, 168 aa)
- SecE, Preprotein translocase subunit SecE (COG0690): BN1209_RS01135 (WP_045751881.1, 116 aa)
- SecG, Protein translocase subunit SecG (COG1314): BN1209_RS06285 (WP_045751419.1, 118 aa)
- SecY, Preprotein translocase subunit SecY (COG0201): BN1209_RS01300 (WP_045750606.1, 440 aa)
- Srp, Signal recognition particle GTPase Srp/Ffh (COG0541): BN1209_RS07250 (WP_045751581.1, 450 aa)
- FtsY, Signal recognition particle GTPase FtsY (COG0552): BN1209_RS06645 (WP_045751479.1, 327 aa)
- YidC, Membrane protein insertase Oxa1/YidC/SpoIIIJ (COG0706): BN1209_RS08820 (WP_045751843.1, 557 aa)
Not found in this genome: Oxa1 (COG1422)
